Pathway: Porphyrin metabolism - Streptomyces finlayi
KEGG pathway sfiy00860
Organism: Streptomyces finlayi (Prokaryotes > Bacteria > Actinomycetota > Streptomyces)
The steps and any description are KEGG's general ones. This genome's genes are matched to them by orthology.
Class: Metabolism > Metabolism of cofactors and vitamins

Porphyrins are a group of chemical compounds with the backbone ring structure consisting of four linked pyrrole units. Metal complexes of porphyrins, as well as those of corrinoids with the one-carbon shorter ring structure, play important biological roles. They include iron-containing heme, magnesium-containing chlorophyll, nickel-containing coenzyme F430 and cobalt-containing cobamide (such as vitamin B12 coenzyme) as shown in this map.

[Heme biosynthesis, plants and bacteria, glutamate => heme (module M00121, complete in this genome)]
1) L-Glutamate => L-Glutamyl-tRNA(Glu). tRNA(Glu) + L-Glutamate + ATP <=> L-Glutamyl-tRNA(Glu) + Diphosphate + AMP (R05578, EC 6.1.1.17). Catalysed by glutamyl-tRNA synthetase: F0344_09045.
2) L-Glutamyl-tRNA(Glu) => (S)-4-Amino-5-oxopentanoate. L-Glutamyl-tRNA(Glu) + NADPH + H+ <=> (S)-4-Amino-5-oxopentanoate + tRNA(Glu) + NADP+ (R04109, EC 1.2.1.70). Catalysed by glutamyl-tRNA reductase: F0344_20580.
3) (S)-4-Amino-5-oxopentanoate => 5-Aminolevulinate. 5-Aminolevulinate <=> (S)-4-Amino-5-oxopentanoate (R02272, EC 5.4.3.8). Catalysed by glutamate-1-semialdehyde 2,1-aminomutase: hemL (F0344_20740).
4) 5-Aminolevulinate => Porphobilinogen. 2 5-Aminolevulinate <=> Porphobilinogen + 2 H2O (R00036, EC 4.2.1.24). Catalysed by porphobilinogen synthase: hemB (F0344_20595).
5) Porphobilinogen => Hydroxymethylbilane. 4 Porphobilinogen + H2O <=> Hydroxymethylbilane + 4 Ammonia (R00084, EC 2.5.1.61). Catalysed by hydroxymethylbilane synthase: hemC (F0344_20585), hemC (F0344_23750).
6) Hydroxymethylbilane => Uroporphyrinogen III. Hydroxymethylbilane <=> Uroporphyrinogen III + H2O (R03165, EC 4.2.1.75). Catalysed by uroporphyrinogen-III synthase: F0344_22615; uroporphyrinogen III methyltransferase / synthase: F0344_20590.
7) Uroporphyrinogen III => Coproporphyrinogen III. Uroporphyrinogen III <=> Coproporphyrinogen III + 4 CO2 (R03197, EC 4.1.1.37). Catalysed by uroporphyrinogen decarboxylase: hemE (F0344_05530).
8) Coproporphyrinogen III => Protoporphyrinogen IX. Coproporphyrinogen III + 2 S-Adenosyl-L-methionine <=> Protoporphyrinogen IX + 2 CO2 + 2 L-Methionine + 2 5'-Deoxyadenosine (R06895, EC 1.3.98.3). Catalysed by oxygen-independent coproporphyrinogen III oxidase: F0344_02640.
9) Protoporphyrinogen IX => Protoporphyrin. Protoporphyrinogen IX + 3 Oxygen <=> Protoporphyrin + 3 Hydrogen peroxide (R03222, EC 1.3.3.4). Catalysed by protoporphyrinogen/coproporphyrinogen III oxidase: hemG (F0344_05510). Alternatively: Protoporphyrinogen IX + 3 Quinone <=> Protoporphyrin + 3 Hydroquinone (R09489, EC 1.3.5.3). Catalysed by menaquinone-dependent protoporphyrinogen oxidase: F0344_00860, F0344_00875.
10) Protoporphyrin => Heme. Protoporphyrin + Fe2+ <=> Heme + 2 H+ (R00310, EC 4.98.1.1). Catalysed by protoporphyrin/coproporphyrin ferrochelatase: F0344_06885.

[Heme biosynthesis, bacteria, glutamyl-tRNA => coproporphyrin III => heme (module M00926, complete in this genome)]
1) L-Glutamyl-tRNA(Glu) => (S)-4-Amino-5-oxopentanoate. Reaction R04109 (F0344_20580), as in step 2 of module M00121.
2) (S)-4-Amino-5-oxopentanoate => 5-Aminolevulinate. Reaction R02272 (hemL), as in step 3 of module M00121.
3) 5-Aminolevulinate => Porphobilinogen. Reaction R00036 (hemB), as in step 4 of module M00121.
4) Porphobilinogen => Hydroxymethylbilane. Reaction R00084 (hemC), as in step 5 of module M00121.
5) Hydroxymethylbilane => Uroporphyrinogen III. Reaction R03165 (F0344_22615, F0344_20590), as in step 6 of module M00121.
6) Uroporphyrinogen III => Coproporphyrinogen III. Reaction R03197 (hemE), as in step 7 of module M00121.
7) Coproporphyrinogen III => Coproporphyrin III. Coproporphyrinogen III + 3 Oxygen <=> Coproporphyrin III + 3 Hydrogen peroxide (R04178, EC 1.3.3.15). Catalysed by protoporphyrinogen/coproporphyrinogen III oxidase: hemG.
8) Coproporphyrin III => Fe-coproporphyrin III. Fe-coproporphyrin III + 2 H+ <=> Coproporphyrin III + Fe2+ (R11329, EC 4.99.1.9). Catalysed by protoporphyrin/coproporphyrin ferrochelatase: F0344_06885.
9) Fe-coproporphyrin III => Heme. Fe-coproporphyrin III + 2 Hydrogen peroxide <=> Heme + 2 CO2 + 4 H2O (R11522, EC 1.3.98.5). Catalysed by hydrogen peroxide-dependent heme synthase: F0344_05505.

[Siroheme biosynthesis, glutamyl-tRNA => siroheme (module M00846, complete in this genome)]
1) L-Glutamyl-tRNA(Glu) => (S)-4-Amino-5-oxopentanoate. Reaction R04109 (F0344_20580), as in step 2 of module M00121.
2) (S)-4-Amino-5-oxopentanoate => 5-Aminolevulinate. Reaction R02272 (hemL), as in step 3 of module M00121.
3) 5-Aminolevulinate => Porphobilinogen. Reaction R00036 (hemB), as in step 4 of module M00121.
4) Porphobilinogen => Hydroxymethylbilane. Reaction R00084 (hemC), as in step 5 of module M00121.
5) Hydroxymethylbilane => Uroporphyrinogen III. Reaction R03165 (F0344_22615, F0344_20590), as in step 6 of module M00121.
6) Uroporphyrinogen III => Precorrin 2. 2 S-Adenosyl-L-methionine + Uroporphyrinogen III <=> 2 S-Adenosyl-L-homocysteine + Precorrin 2 (R03194, EC 2.1.1.107). Catalysed by uroporphyrin-III C-methyltransferase / precorrin-2 dehydrogenase / sirohydrochlorin ferrochelatase: cobA (F0344_30775); uroporphyrinogen III methyltransferase / synthase: F0344_20590.
7) Precorrin 2 => Sirohydrochlorin. Precorrin 2 + NAD+ <=> Sirohydrochlorin + NADH + H+ (R03947, EC 1.3.1.76). Catalysed by uroporphyrin-III C-methyltransferase / precorrin-2 dehydrogenase / sirohydrochlorin ferrochelatase: cobA.
8) Sirohydrochlorin => Siroheme. Siroheme + 2 H+ <=> Fe2+ + Sirohydrochlorin (R02864, EC 4.99.1.4). Catalysed by uroporphyrin-III C-methyltransferase / precorrin-2 dehydrogenase / sirohydrochlorin ferrochelatase: cobA.

[Cobalamin biosynthesis, aerobic, uroporphyrinogen III => precorrin 2 => cobyrinate a,c-diamide (module M00925, partly present)]
1) Uroporphyrinogen III => Precorrin 2. Reaction R03194 (cobA, F0344_20590), as in step 6 of module M00846.
2) Precorrin 2 => Precorrin 3A. S-Adenosyl-L-methionine + Precorrin 2 <=> S-Adenosyl-L-homocysteine + Precorrin 3A + H+ (R03948, EC 2.1.1.130). Catalysed by precorrin-2 C20-methyltransferase / precorrin-3B C17-methyltransferase: F0344_16760.
3) Precorrin 3A => Precorrin 3B. Precorrin 3A + Oxygen + NADH + H+ <=> Precorrin 3B + NAD+ + H2O (R05217, EC 1.14.13.83). Catalysed by precorrin-3B synthase: cobG (F0344_16750).
4) Precorrin 3B => Precorrin 4. S-Adenosyl-L-methionine + Precorrin 3B <=> S-Adenosyl-L-homocysteine + Precorrin 4 (R05180, EC 2.1.1.131). Catalysed by precorrin-2 C20-methyltransferase / precorrin-3B C17-methyltransferase: F0344_16760.
5) Precorrin 4 => Precorrin 5. S-Adenosyl-L-methionine + Precorrin 4 <=> S-Adenosyl-L-homocysteine + Precorrin 5 (R05181, EC 2.1.1.133). Catalysed by precorrin-4/cobalt-precorrin-4 C11-methyltransferase: cobM (F0344_16775).
6) Precorrin 5 => Precorrin 6X. Reaction R05219. No gene is listed for this step.
7) Precorrin 6X => Precorrin 6Y. Precorrin 6Y + NADP+ <=> Precorrin 6X + NADPH + H+ (R05150, EC 1.3.1.54). Catalysed by precorrin-6A/cobalt-precorrin-6A reductase: F0344_16765.
8) Precorrin 6Y => Precorrin 8X. 2 S-Adenosyl-L-methionine + Precorrin 6Y <=> 2 S-Adenosyl-L-homocysteine + Precorrin 8X + CO2 (R05149, EC 2.1.1.132). Catalysed by precorrin-6B C5,15-methyltransferase / cobalt-precorrin-6B C5,C15-methyltransferase: cbiE (F0344_16780), cbiE (F0344_30765).
9) Precorrin 8X <=> Hydrogenobyrinate (R05177, EC 5.4.99.61). Catalysed by precorrin-8X/cobalt-precorrin-8 methylmutase: F0344_16755.
10) Hydrogenobyrinate => Hydrogenobyrinate a,c diamide. Hydrogenobyrinate + 2 L-Glutamine + 2 ATP + 2 H2O <=> Hydrogenobyrinate a,c diamide + 2 Orthophosphate + 2 L-Glutamate + 2 ADP (R05224, EC 6.3.5.9). Catalysed by cobyrinic acid a,c-diamide synthase: F0344_29080.
11) Hydrogenobyrinate a,c diamide => Cob(II)yrinate a,c diamide. Hydrogenobyrinate a,c diamide + Cobalt ion + ATP + H2O <=> Cob(II)yrinate a,c diamide + Orthophosphate + ADP + H+ (R05227, EC 6.6.1.2). Catalysed by cobaltochelatase CobN: cobN (F0344_16745).

[Cobalamin biosynthesis, cobyrinate a,c-diamide => cobalamin (module M00122, partly present)]
1) Cob(II)yrinate a,c diamide => Adenosyl cobyrinate a,c diamide. 2 ATP + 2 Cob(II)yrinate a,c diamide + [Reduced NADPH---hemoprotein reductase] <=> 2 Triphosphate + 2 Adenosyl cobyrinate a,c diamide + [Oxidized NADPH---hemoprotein reductase] (R12184, EC 2.5.1.17). Catalysed by cob(I)alamin adenosyltransferase: F0344_09890; cob(I)alamin adenosyltransferase: cobO (F0344_29085).
2) Adenosyl cobyrinate a,c diamide => Adenosyl cobyrinate hexaamide. Reaction R05225. No gene is listed for this step.
3) Adenosyl cobyrinate hexaamide => Adenosyl cobinamide. ATP + Adenosyl cobyrinate hexaamide + (R)-1-Aminopropan-2-ol <=> ADP + Orthophosphate + Adenosyl cobinamide (R07302, EC 6.3.1.10). Catalysed by adenosylcobinamide-phosphate synthase: F0344_29100.
4) Adenosyl cobinamide => Adenosyl cobinamide phosphate. Adenosyl cobinamide + ATP <=> Adenosyl cobinamide phosphate + ADP (R05221, EC 2.7.1.156). Catalysed by adenosylcobinamide kinase / adenosylcobinamide-phosphate guanylyltransferase: F0344_27540. Alternatively: Adenosyl cobinamide + GTP <=> Adenosyl cobinamide phosphate + GDP (R06558, EC 2.7.1.156). Catalysed by adenosylcobinamide kinase / adenosylcobinamide-phosphate guanylyltransferase: F0344_27540.
- Alternative to steps 3-4: Adenosyl cobyrinate hexaamide => Adenosyl cobinamide phosphate. Adenosyl cobyrinate hexaamide + D-1-Aminopropan-2-ol O-phosphate + ATP <=> Adenosyl cobinamide phosphate + ADP + Orthophosphate (R06529, EC 6.3.1.10). Catalysed by adenosylcobinamide-phosphate synthase: F0344_29100.
5) Adenosyl cobinamide phosphate => Adenosine-GDP-cobinamide. Adenosyl cobinamide phosphate + GTP <=> Adenosine-GDP-cobinamide + Diphosphate (R05222, EC 2.7.7.62). Catalysed by adenosylcobinamide kinase / adenosylcobinamide-phosphate guanylyltransferase: F0344_27540.
6) New starting compound: Dimethylbenzimidazole => N1-(5-Phospho-alpha-D-ribosyl)-5,6-dimethylbenzimidazole. Nicotinate D-ribonucleotide + Dimethylbenzimidazole <=> Nicotinate + N1-(5-Phospho-alpha-D-ribosyl)-5,6-dimethylbenzimidazole + H+ (R04148, EC 2.4.2.21). Catalysed by nicotinate-nucleotide--dimethylbenzimidazole phosphoribosyltransferase: cobT (F0344_27535), cobT (F0344_30770).
7) N1-(5-Phospho-alpha-D-ribosyl)-5,6-dimethylbenzimidazole => alpha-Ribazole. N1-(5-Phospho-alpha-D-ribosyl)-5,6-dimethylbenzimidazole + H2O <=> alpha-Ribazole + Orthophosphate (R04594, EC 3.1.3.73). Catalysed by ribonuclease H / adenosylcobalamin/alpha-ribazole phosphatase: F0344_26895.
8) Adenosine-GDP-cobinamide + alpha-Ribazole => Cobamide coenzyme. Cobamide coenzyme + GMP <=> Adenosine-GDP-cobinamide + alpha-Ribazole (R05223, EC 2.7.8.26). Catalysed by adenosylcobinamide-GDP ribazoletransferase: F0344_27525.

[Further reactions]
- Cobalt-sirohydrochlorin => Cobalt-factor III. Cobalt-sirohydrochlorin + S-Adenosyl-L-methionine <=> Cobalt-factor III + S-Adenosyl-L-homocysteine (R05808, EC 2.1.1.151). Catalysed by precorrin-2 C20-methyltransferase / precorrin-3B C17-methyltransferase: F0344_16760.
- Cobalt-precorrin 4 => Cobalt-precorrin 5A. Cobalt-precorrin 4 + S-Adenosyl-L-methionine <=> Cobalt-precorrin 5A + S-Adenosyl-L-homocysteine (R05810, EC 2.1.1.271). Catalysed by precorrin-4/cobalt-precorrin-4 C11-methyltransferase: cobM.
- Cobalt-precorrin 5B => Cobalt-precorrin 6. Cobalt-precorrin 5B + S-Adenosyl-L-methionine <=> Cobalt-precorrin 6 + S-Adenosyl-L-homocysteine (R07773, EC 2.1.1.195). Catalysed by cobalt-precorrin-5B (C1)-methyltransferase: F0344_16770.
- Cobalt-precorrin 6 => Cobalt-dihydro-precorrin 6. Cobalt-precorrin 6 + NADH + H+ <=> Cobalt-dihydro-precorrin 6 + NAD+ (R05812, EC 1.3.1.106). Catalysed by precorrin-6A/cobalt-precorrin-6A reductase: F0344_16765.
- Cobalt-dihydro-precorrin 6 => Cobalt-precorrin 7. Cobalt-dihydro-precorrin 6 + S-Adenosyl-L-methionine <=> Cobalt-precorrin 7 + S-Adenosyl-L-homocysteine + CO2 (R07774, EC 2.1.1.196). Catalysed by precorrin-6B C5,15-methyltransferase / cobalt-precorrin-6B C5,C15-methyltransferase: cbiE.
- Cobalt-precorrin 7 => Cobalt-precorrin 8. Cobalt-precorrin 7 + S-Adenosyl-L-methionine <=> Cobalt-precorrin 8 + S-Adenosyl-L-homocysteine (R07775, EC 2.1.1.289). Catalysed by precorrin-6B C5,15-methyltransferase / cobalt-precorrin-6B C5,C15-methyltransferase: cbiE.
- Cobalt-precorrin 8 <=> Cobyrinate (R05814, EC 5.4.99.60). Catalysed by precorrin-8X/cobalt-precorrin-8 methylmutase: F0344_16755.
- Cobyrinate => Cob(II)yrinate a,c diamide. Cobyrinate + 2 L-Glutamine + 2 ATP + 2 H2O <=> Cob(II)yrinate a,c diamide + 2 L-Glutamate + 2 ADP + 2 Orthophosphate (R05815, EC 6.3.5.11). Catalysed by cobyrinic acid a,c-diamide synthase: F0344_29080.
- Cob(I)yrinate a,c diamide => Adenosyl cobyrinate a,c diamide. Cob(I)yrinate a,c diamide + ATP <=> Adenosyl cobyrinate a,c diamide + Triphosphate (R05220, EC 2.5.1.17). Catalysed by cob(I)alamin adenosyltransferase: F0344_09890; cob(I)alamin adenosyltransferase: cobO.
- Uroporphyrinogen I => Coproporphyrinogen I. Uroporphyrinogen I <=> Coproporphyrinogen I + 4 CO2 (R04972, EC 4.1.1.37). Catalysed by uroporphyrinogen decarboxylase: hemE.
- Protoporphyrin => Magnesium protoporphyrin. ATP + Protoporphyrin + Magnesium cation + H2O <=> ADP + Orthophosphate + Magnesium protoporphyrin + 2 H+ (R03877, EC 6.6.1.1). Catalysed by magnesium chelatase subunit D: F0344_29090.
- Fe2+ => Fe3+. Oxygen + 4 Fe2+ + 4 H+ <=> 4 Fe3+ + 2 H2O (R00078, EC 1.16.3.1). Catalysed by bacterioferritin: bfr (F0344_27795); multicopper oxidase: F0344_27140.
- Biliverdin => Bilirubin. Bilirubin + Oxidised coenzyme F420-(gamma-Glu)n <=> Biliverdin + Reduced coenzyme F420-(gamma-Glu)n (R12481, EC 1.3.98.-). Catalysed by F420H(2)-dependent biliverdin reductase: F0344_18880.
- Heme => Heme O. Heme + H2O + trans,trans-Farnesyl diphosphate <=> Heme O + Diphosphate (R07411, EC 2.5.1.141). Catalysed by heme o synthase: F0344_28750.
- Heme O => Heme A. Heme O + H2O + 2 Acceptor <=> Heme A + 2 Reduced acceptor (R07412, EC 1.17.99.9). Catalysed by heme a synthase: F0344_28765.
- Heme => Biliverdin + Fe2+. Heme + 6 Reduced ferredoxin + 3 Oxygen + 6 H+ <=> Biliverdin + Fe2+ + CO + 6 Oxidized ferredoxin + 3 H2O (R11579, EC 1.14.15.20). Catalysed by heme oxygenase (biliverdin-producing, ferredoxin): F0344_27070.
- Cob(I)alamin => Cobamide coenzyme. ATP + Cob(I)alamin <=> Triphosphate + Cobamide coenzyme (R01492, EC 2.5.1.17). Catalysed by cob(I)alamin adenosyltransferase: F0344_09890; cob(I)alamin adenosyltransferase: cobO.
- Cobinamide => Adenosyl cobinamide. ATP + Cobinamide <=> Triphosphate + Adenosyl cobinamide (R07268, EC 2.5.1.17). Catalysed by cob(I)alamin adenosyltransferase: F0344_09890; cob(I)alamin adenosyltransferase: cobO.

[Compounds on the reference map, across all species]
L-Glutamate; Heme; Glycine; L-Threonine; Cobamide coenzyme; 5-Aminolevulinate; Bilirubin; Biliverdin; Cytochrome c; Cob(II)alamin; Siroheme; Cob(I)alamin; Porphobilinogen; Aquacob(III)alamin; Hydroxymethylbilane; Uroporphyrinogen III; Protoporphyrinogen IX; Hemoglobin; Chlorophyllide; Protoporphyrin; Precorrin 2; Uroporphyrin III; 4,5-Dioxopentanoate; Cyanocobalamin; Protochlorophyllide; L-Glutamyl-tRNA(Glu); Transferrin[Fe(II)]2; Dimethylbenzimidazole; Transferrin[Fe(III)]2; (R)-1-Aminopropan-2-ol; Coproporphyrinogen III; Aminoimidazole ribotide; Magnesium protoporphyrin; (S)-4-Amino-5-oxopentanoate; D-1-Aminopropan-2-ol O-phosphate; Magnesium protoporphyrin monomethyl ester; N1-(5-Phospho-alpha-D-ribosyl)-5,6-dimethylbenzimidazole; Chlorophyll a; Chlorophyll b; Uroporphyrinogen I; Uroporphyrin I; Coproporphyrinogen I; Coproporphyrin I; Coproporphyrin III; Precorrin 3A; Cobyrinate; Cobinamide; alpha-Ribazole; Coenzyme F430; Sirohydrochlorin; Apoferritin; Apotransferrin; Oxyhemoglobin; Myoglobin; Cytochrome a; Catalase; Peroxidase; (3Z)-Phycocyanobilin; Bilirubin beta-diglucuronide; L-Urobilinogen; I-Urobilinogen; D-Urobilinogen; L-Urobilin; Urobilin; D-Urobilin; Pheophytin a; Bacteriopheophytin; (3Z)-Phycoerythrobilin; (3Z)-Phytochromobilin; Precorrin 6Y; Precorrin 6X; Hydrogenobyrinate; Precorrin 3B; Precorrin 4; Precorrin 8X; Precorrin 5; Hydrogenobyrinate a,c diamide; Cob(II)yrinate a,c diamide; Cob(I)yrinate a,c diamide; Adenosyl cobyrinate a,c diamide; Adenosyl cobyrinate hexaamide; Adenosyl cobinamide; Adenosyl cobinamide phosphate; Adenosine-GDP-cobinamide; Bacteriochlorophyll a; Bacteriochlorophyll b; Cobalt-sirohydrochlorin; Cobalt-precorrin 4; Cobalt-precorrin 6; Cobalt-dihydro-precorrin 6; Cobalt-precorrin 8; 15,16-Dihydrobiliverdin; 13(1)-Hydroxy-magnesium-protoporphyrin IX 13-monomethyl ester; 13(1)-Oxo-magnesium-protoporphyrin IX 13-monomethyl ester; Divinylprotochlorophyllide; Divinyl chlorophyllide a; Divinylchlorophyll a; Zn-Bacteriochlorophyll a; L-Threonine O-3-phosphate; Fe2+; Fe3+; Heme A; Heme O; Cobalt-precorrin 5A; Cobalt-precorrin 5B; Cobalt-precorrin 7; 7(1)-Hydroxychlorophyllide a; Chlorophyllide b; Cobalt-factor III; Pheophorbide a; Red chlorophyll catabolite; Pyropheophorbide a; Primary fluorescent chlorophyll catabolite; 7(1)-Hydroxychlorophyll a; 3-Vinylbacteriochlorophyllide a; 3-Hydroxyethylbacteriochlorophyllide a; 3-Hydroxyethylchlorophyllide a; Bacteriochlorophyllide a; Bacteriochlorophyllide b; 8-Ethyl-12-methyl-3-vinylbacteriochlorophyllide d; Bacteriochlorophyllide d; Bacteriochlorophyllide c; Bacteriochlorophyll d; Bacteriochlorophyll c; Ferritin; 5-Oxo-delta-bilirubin; Geranylgeranyl bacteriochlorophyllide a; Fe-coproporphyrin III; 8,12-Diethyl-3-vinylbacteriochlorophyllide d; 12-Ethyl-8-propyl-3-vinylbacteriochlorophyllide d; 12-Ethyl-8-isobutyl-3-vinylbacteriochlorophyllide d; 8-Ethyl-12-methylbacteriochlorophyllide d; 8,12-Diethylbacteriochlorophyllide d; 12-Ethyl-8-propylbacteriochlorophyllide d; 12-Ethyl-8-isobutylbacteriochlorophyllide d; Geranylgeranyl bacteriochlorophyllide b; Nickel-sirohydrochlorin; Nickel-sirohydrochlorin a,c-diamide; 15,17(3)-Seco-F430-17(3)-acid; Bacteriochlorophyllide e; Biliverdin-IX-delta; Biliverdin-IX-beta; 5-Hydroxybenzimidazole; 12,18-Didecarboxysiroheme; Dihydro-heme d1; Heme d1; 5-Methoxybenzimidazole; 5-Methoxy-6-methylbenzimidazole

[Modules complete in this genome]
- Heme biosynthesis, plants and bacteria, glutamate => heme (M00121)
- Siroheme biosynthesis, glutamyl-tRNA => siroheme (M00846)
- Heme biosynthesis, bacteria, glutamyl-tRNA => coproporphyrin III => heme (M00926)

[Related pathways]
- Purine metabolism; Alanine, aspartate and glutamate metabolism; Glycine, serine and threonine metabolism; Riboflavin metabolism
